A KEGG organism pathway
Organism: Mustela nigripes (black-footed ferret) (Eukaryotes > Animals > Mammals > Carnivora)
Genes are placed on KEGG's reference pathway by orthology. The organism may not use every step.

Interactions and regulation (reference wiring, genes placed by orthology):
Key: -> activation, -| inhibition, => induced expression, =| repressed expression, --- binding, -+- dissociation, ..> indirect effect, -/- lost interaction, ... state change.
PTCH1 -| SMO
SMURF2/SMURF1 -> PTCH1
STK36 -| SUFU
GRK4/GRK5/GRK6 -> SMO (phosphorylation)
PRKACB/PRKACA -> SMO (phosphorylation)
CSNK1A1 group (CSNK1A1, CSNK1G1, CSNK1G2, CSNK1G3, CSNK1E) -> SMO (phosphorylation)

Genes:
GSK3B (132012195): glycogen synthase kinase-3 beta isoform X1 [K03083; EC 2.7.11.26]
132013173: S-phase kinase-associated protein 1-like [K03094]
132013360: S-phase kinase-associated protein 1-like [K03094]
SKP1 (132028518): S-phase kinase-associated protein 1 [K03094]
CUL1 (132015602): cullin-1 [K03347]
132001173: LOW QUALITY PROTEIN: beta-TrCP-like [K03362]
BTRC (132016713): F-box/WD repeat-containing protein 1A isoform X1 [K03362]
FBXW11 (132028419): F-box/WD repeat-containing protein 11 isoform X1 [K03362]
RBX1 (132019190): E3 ubiquitin-protein ligase RBX1 [K03868; EC 2.3.2.32]
CUL3 (132013601): cullin-3 [K03869]
PRKACB (132001064): cAMP-dependent protein kinase catalytic subunit beta isoform X1 [K04345; EC 2.7.11.11]
PRKACA (132011072): cAMP-dependent protein kinase catalytic subunit alpha [K04345; EC 2.7.11.11]
BMP4 (131999957): bone morphogenetic protein 4 isoform X1 [K04662]
SMURF2 (132004393): E3 ubiquitin-protein ligase SMURF2 [K04678; EC 2.3.2.26]
SMURF1 (132026504): E3 ubiquitin-protein ligase SMURF1 isoform X1 [K04678; EC 2.3.2.26]
PTCH1 (132024752): protein patched homolog 1 isoform X1 [K06225]
SMO (132015717): protein smoothened isoform X1 [K06226]
STK36 (132013552): serine/threonine-protein kinase 36 isoform X1 [K06228; EC 2.7.11.1]
SUFU (132016736): suppressor of fused [K06229]
GRK4 (132003963): G protein-coupled receptor kinase 4 isoform X1 [K08291; EC 2.7.11.16]
GRK5 (132016823): G protein-coupled receptor kinase 5 [K08291; EC 2.7.11.16]
GRK6 (132028474): G protein-coupled receptor kinase 6 isoform X1 [K08291; EC 2.7.11.16]
CSNK1A1 (132028314): casein kinase I isoform X1 [K08957; EC 2.7.11.1]
CSNK1G1 (131999513): casein kinase I isoform X1 [K08958; EC 2.7.11.1]
CSNK1G2 (132010736): casein kinase I isoform X1 [K08958; EC 2.7.11.1]
CSNK1G3 (132028865): casein kinase I isoform X1 [K08958; EC 2.7.11.1]
CSNK1E (132019226): casein kinase I isoform X1 [K08960; EC 2.7.11.1]
EN1 (132013065): homeobox protein engrailed-1 [K09319]
EN2 (132015530): homeobox protein engrailed-2 [K09319]
SPOP (132003188): speckle-type POZ protein isoform X1 [K10523]
SPOPL (132013918): speckle-type POZ protein-like isoform X1 [K10523]
HHAT (132025540): protein-cysteine N-palmitoyltransferase HHAT [K24678; EC 2.3.1.-]
DISP1 (132025537): protein dispatched 1 [K24680]

Name of this pathway: Hedgehog signaling pathway - fly - Mustela nigripes (black-footed ferret)
KEGG pathway mnp04341
Class: Environmental Information Processing > Signal transduction
